Protein neddylation in Magnusiomyces paraingens

Class: Protein modification. Proteins placed by automatic annotation (unreviewed entries).

Other members. Genes: SAPINGB_P004782 (A0A5E8BWI4), SAPINGB_P003810 (A0A5E8BWN2)
